Vancomycin resistance - Rathayibacter oskolensis
KEGG pathway roe01502
Organism: Rathayibacter oskolensis (Prokaryotes > Bacteria > Actinomycetota > Rathayibacter)
Projected from a reference pathway through KEGG orthologs, so not all of it need apply to this organism.
Class: Human Diseases > Drug resistance: antimicrobial

[Genes]
murF (Q0F99_16640): UDP-N-acetylmuramoyl-tripeptide--D-alanyl-D-alanine ligase [K01929; EC 6.3.2.10]
mraY (Q0F99_16645): phospho-N-acetylmuramoyl-pentapeptide-transferase [K01000; EC 2.7.8.13]
Q0F99_16660: UDP-N-acetylglucosamine--N-acetylmuramyl-(pentapeptide) pyrophosphoryl-undecaprenol N-acetylglucosamine transferase [K02563; EC 2.4.1.227]
Q0F99_03215: M15 family metallopeptidase [K07260; EC 3.4.17.14]
